Organism: Paracoccus alcaliphilus. Proteins placed by automatic annotation (unreviewed entries).

Sub-pathway: 5-aminolevulinate from glycine
Step 1 of 1: 5-aminolevulinate synthase (EC 2.3.1.37). Genes: SAMN04489859_101330 (A0A1H8IK40)
  succinyl-CoA + glycine + H(+) = 5-aminolevulinate + CO2 + CoA [RHEA:12921]

Sub-pathway: coproporphyrinogen-III from 5-aminolevulinate
Step 1 of 4: porphobilinogen synthase (EC 4.2.1.24). Genes: SAMN04489859_1004135 (A0A1H8FMF7)
  2 5-aminolevulinate = porphobilinogen + 2 H2O + H(+) [RHEA:24064]
Step 2 of 4: hydroxymethylbilane synthase (EC 2.5.1.61). Genes: hemC (SAMN04489859_102629, A0A1H8KZ89)
  4 porphobilinogen + H2O = hydroxymethylbilane + 4 NH4(+) [RHEA:13185]
Step 4 of 4: uroporphyrinogen decarboxylase (EC 4.1.1.37). Genes: hemE (SAMN04489859_102630, A0A1H8KZB0)
  uroporphyrinogen III + 4 H(+) = coproporphyrinogen III + 4 CO2 [RHEA:19865]

Sub-pathway: protoporphyrinogen-IX from coproporphyrinogen-III (AdoMet route)
Step 1 of 1: coproporphyrinogen dehydrogenase (EC 1.3.98.3). Genes: SAMN04489859_103130 (A0A1H8LJD5)
  coproporphyrinogen III + 2 S-adenosyl-L-methionine = protoporphyrinogen IX + 2 5'-deoxyadenosine + 2 L-methionine + 2 CO2 [RHEA:15425]

Sub-pathway: protoporphyrin-IX from protoporphyrinogen-IX
Step 1 of 1. Genes: SAMN04489859_100791 (A0A1H8GQM1), SAMN04489859_103437 (A0A1H8LXA4)
  protoporphyrinogen IX + 3 A = protoporphyrin IX + 3 AH2 [RHEA:62000]

Pathway: protoporphyrin-IX biosynthesis (porphyrin-containing compound metabolism) in Paracoccus alcaliphilus.
